# Amino acid metabolism > biosynthesis > serine family > glycine > serine hydroxymethyltransferase (SHM)

Organism: Sorghum bicolor
Source: MapMan bin assignment (PLAZA 5.0)

Genes assigned to this bin (3):
- LOC8063116 (serine hydroxymethyltransferase 7)
- LOC8069699 (serine hydroxymethyltransferase 4)
- LOC8075758 (serine hydroxymethyltransferase 4)

Identifier: 4.1.4.3.1
Parent bin: Amino acid metabolism > biosynthesis > serine family > glycine
